One subsystem of EMBL GEMs Nocardioides alpinus CGMCC 1 10697, a genome-scale metabolic model of Nocardioides alpinus CGMCC 1 10697: 10 reactions.
The model file names no subsystems; reactions are grouped by the subsystem or pathway that their identifiers have in BiGG, VMH, KEGG or MetaCyc, so a group may be only a fragment of its pathway.

1. 3-methylbutanoic acid transport via diffusion (extracellular to periplasm)
   3-Methylbutanoic acid [extracellular space] ⇌ 3-Methylbutanoic acid [periplasm]

2. Arsenate transporter (extracellular to periplasm)
   Arsenate [extracellular space] ⇌ Arsenate [periplasm]

3. Fatty acid (dodecanoate) transport via facilitated irreversible diffusion (extracellular to periplasm)
   Dodecanoate (n-C12:0) [extracellular space] → Dodecanoate (n-C12:0) [periplasm]

4. Hexadecenoate transport via facilitated irreversible diffusion (extracellular to periplasm)
   Hexadecenoate (n-C16:1) [extracellular space] → Hexadecenoate (n-C16:1) [periplasm]

5. 4-hydroxyphenylacetate transport via diffusion (extracellular to periplasm)
   4-Hydroxyphenylacetate [extracellular space] ⇌ 4-Hydroxyphenylacetate [periplasm]

6. Isobutyrate transport via diffusion (extracellular to periplasm)
   Isobutyrate [extracellular space] ⇌ Isobutyrate [periplasm]

7. Octadecanoate transport via facilitated irreversible diffusion (extracellular to periplasm)
   Octadecanoate (n-C18:0) [extracellular space] → Octadecanoate (n-C18:0) [periplasm]

8. Octadecenoate (n-C18:1) transport via facilitated irreversible diffusion (extracellular to periplasm)
   Octadecenoate (n-C18:1) [extracellular space] → Octadecenoate (n-C18:1) [periplasm]

9. Protoheme transport irreversible out via diffusion (periplasm to extracellular)
   Protoheme [periplasm] → Protoheme [extracellular space]

10. Tetradecanoate transport via facilitated irreversible diffusion (extracellular to periplasm)
   Tetradecanoate (n-C14:0) [extracellular space] → Tetradecanoate (n-C14:0) [periplasm]

Subsystem: Transport, Outer Membrane